Pathway: Bacterial secretion system - Sellimonas caecigallum
KEGG pathway scag03070
Organism: Sellimonas caecigallum (Prokaryotes > Bacteria > Clostridia > Sellimonas)
Projected from a reference pathway through KEGG orthologs, so not all of it need apply to this organism.
Only part of this genome's gene assignments is listed here.
Class: Environmental Information Processing > Membrane transport

Gram-negative bacteria secrete a wide range of proteins whose functions include biogenesis of organelles, such as pilli and flagella, nutrient acquisition, virulence, and efflux of drugs and other toxins. Six distinct secretion systems have been shown to mediate protein export through the inner and outer membranes of Gram-negative bacteria. These pathways are highly conserved throughout the Gram-negative bacterial species. In Gram-positive bacteria, secreted proteins are commonly translocated across the single membrane by the Sec pathway or the two-arginine (Tat) pathway.

Genes:
- secA (ACI3DM_09740): preprotein translocase subunit SecA [K03070; EC 7.4.2.8]
- secE (ACI3DM_07575): preprotein translocase subunit SecE [K03073]
- secG (ACI3DM_09335): preprotein translocase subunit SecG [K03075]
- secY (ACI3DM_08185): preprotein translocase subunit SecY [K03076]
- ffh (ACI3DM_13075): signal recognition particle subunit SRP54 [K03106; EC 3.6.5.4]
- ftsY (ACI3DM_11700): fused signal recognition particle receptor [K03110]
- yajC (ACI3DM_01080): preprotein translocase subunit YajC [K03210]
- secD (ACI3DM_02010): SecD/SecF fusion protein [K12257]
